A KEGG organism pathway
Organism: Amycolatopsis mediterranei S699 (Prokaryotes > Bacteria > Actinomycetota > Amycolatopsis)
Genes are placed on KEGG's reference pathway by orthology. The organism may not use every step.

Reactions:
- Anthranilate => Anthraniloyl-CoA. ATP + Anthranilate + CoA <=> AMP + Diphosphate + Anthraniloyl-CoA (R00982, EC 6.2.1.32). Catalysed by 2-aminobenzoate-CoA ligase: acs (AMES_3321).
- Anthraniloyl-CoA => 2-Amino-5-oxocyclohex-1-enecarbonyl-CoA. Anthraniloyl-CoA + Oxygen + 2 NADH + 2 H+ <=> 2-Amino-5-oxocyclohex-1-enecarbonyl-CoA + H2O + 2 NAD+ (R03998, EC 1.14.13.40). Catalysed by anthraniloyl-CoA monooxygenase: AMES_8237.
- Anthraniloyl-CoA => 2-Amino-5-oxocyclohex-1-enecarbonyl-CoA. Anthraniloyl-CoA + Oxygen + 2 NADPH + 2 H+ <=> 2-Amino-5-oxocyclohex-1-enecarbonyl-CoA + H2O + 2 NADP+ (R03999, EC 1.14.13.40). Catalysed by anthraniloyl-CoA monooxygenase: AMES_8237.
- Benzoyl phosphate => Benzoate. Benzoyl phosphate + H2O <=> Benzoate + Orthophosphate (R01421, EC 3.6.1.7). Catalysed by acylphosphatase: acyP (AMES_1887).
- 4-Hydroxybenzaldehyde => 4-Hydroxybenzoate. 4-Hydroxybenzaldehyde + NAD+ + H2O <=> 4-Hydroxybenzoate + NADH + H+ (R01293, EC 1.2.1.28). Catalysed by benzaldehyde dehydrogenase (NAD): xylC (AMES_6469).
- 4-Hydroxyphenylglyoxylate => 4-Hydroxybenzaldehyde. 4-Hydroxyphenylglyoxylate <=> 4-Hydroxybenzaldehyde + CO2 (R02672, EC 4.1.1.7). Catalysed by benzoylformate decarboxylase: mdlC (AMES_8407).
- alpha-Oxo-benzeneacetic acid => Benzaldehyde. alpha-Oxo-benzeneacetic acid <=> Benzaldehyde + CO2 (R01764, EC 4.1.1.7). Catalysed by benzoylformate decarboxylase: mdlC.
- Benzaldehyde => Benzoate. Benzaldehyde + NAD+ + H2O <=> Benzoate + NADH + H+ (R01419, EC 1.2.1.28). Catalysed by benzaldehyde dehydrogenase (NAD): xylC.
- Crotonoyl-CoA => (S)-3-Hydroxybutanoyl-CoA. (S)-3-Hydroxybutanoyl-CoA <=> Crotonoyl-CoA + H2O (R03026, EC 4.2.1.17). Catalysed by enoyl-CoA hydratase: paaG (AMES_0540), paaG (AMES_1603).
- Thiobenzamide => Thiobenzamide S-oxide. Thiobenzamide + Oxygen + NADPH + H+ <=> Thiobenzamide S-oxide + NADP+ + H2O (R07836, EC 1.14.13.-). Catalysed by monooxygenase: AMES_5885, AMES_4437.
- Thiobenzamide S-oxide => Thiobenzamide S,S-dioxide. Thiobenzamide S-oxide + NADPH + H+ + Oxygen <=> Thiobenzamide S,S-dioxide + NADP+ + H2O (R07837, EC 1.14.13.-). Catalysed by monooxygenase: AMES_5885, AMES_4437.
- Benzamide => Benzoate. Benzamide + H2O <=> Benzoate + Ammonia (R05590, EC 3.5.1.4). Catalysed by amidase: amiE (AMES_5753), amiE (AMES_7262), amiE (AMES_0410), amiE (AMES_1214), AMES_4175.

Name of this pathway: Aminobenzoate degradation - Amycolatopsis mediterranei S699
KEGG pathway amm00627
Class: Metabolism > Xenobiotics biodegradation and metabolism
